Organism: Jeotgalicoccus halotolerans. Proteins placed by automatic annotation (unreviewed entries).

Sub-pathway: NH(3) and pyruvate from L-alanine
Step 1 of 1: alanine dehydrogenase (EC 1.4.1.1). Genes: DFR63_0480 (A0A3E0B0G8)
  L-alanine + NAD(+) + H2O = pyruvate + NH4(+) + NADH + H(+) [RHEA:18405]

Pathway: L-alanine degradation via dehydrogenase pathway (amino-acid degradation) in Jeotgalicoccus halotolerans.
